unsaturated, even numbered fatty acid β-oxidation

Organism: Zea mays M37W
Source: MaizeGDB_E2P2_M37W E2P2 pathway table (computationally predicted pathway/genome database)

Reaction steps:
1. a 2,3,4-saturated (3R)-3-hydroxyacyl-CoA <=> a 2,3,4-saturated (3S)-3-hydroxyacyl-CoA (EC 5.1.2.3; OHBUTYRYL-COA-EPIM-RXN)
   enzyme: 3-hydroxybutyryl-CoA epimerase, encoded by Zm00032ab210650, Zm00032ab245490, Zm00032ab245500, Zm00032ab245510, Zm00032ab297830, Zm00032ab355880
2. a 2,3,4-saturated (3R)-3-hydroxyacyl-CoA => a (2E)-2-enoyl-CoA + H2O (EC 4.2.1.119; RXN-7699)
   enzyme: enoyl-CoA hydratase 2, encoded by Zm00032ab092100, Zm00032ab107430, Zm00032ab218800, Zm00032ab317590, Zm00032ab336020, Zm00032ab389060
3. a (2E,4Z)-2,4-dienoyl-CoA + NADPH + H+ => a (3E)-3-enoyl-CoA + NADP+ (EC 1.3.1.124; RXN-7835)
   enzyme: 2,4-dienoyl-CoA reductase [(3E)-enoyl-CoA-producing], encoded by Zm00032ab073500, Zm00032ab450350
4. a (3E)-3-enoyl-CoA <=> a (2E)-2-enoyl-CoA (EC 5.3.3.8; RXN-7836)
   enzyme: Delta(3)-Delta(2)-enoyl-CoA isomerase, encoded by Zm00032ab121180, Zm00032ab123320, Zm00032ab210650, Zm00032ab245490, Zm00032ab245500, Zm00032ab245510, Zm00032ab297830, Zm00032ab306080, Zm00032ab353160, Zm00032ab355880
5. a (2E)-2-enoyl-CoA + H2O <=> a 2,3,4-saturated (3S)-3-hydroxyacyl-CoA (EC 4.2.1.17; ENOYL-COA-HYDRAT-RXN)
   enzyme: enoyl-CoA hydratase, encoded by Zm00032ab023730, Zm00032ab119210, Zm00032ab119260, Zm00032ab210650, Zm00032ab245490, Zm00032ab245500, Zm00032ab245510, Zm00032ab257680, Zm00032ab257690, Zm00032ab297830, Zm00032ab333030, Zm00032ab355880, Zm00032ab428100
   follows step 2

Genes (25): Zm00032ab210650, Zm00032ab245490, Zm00032ab245500, Zm00032ab245510, Zm00032ab297830, Zm00032ab355880, Zm00032ab092100, Zm00032ab107430, Zm00032ab218800, Zm00032ab317590, Zm00032ab336020, Zm00032ab389060, Zm00032ab073500, Zm00032ab450350, Zm00032ab121180, Zm00032ab123320, Zm00032ab306080, Zm00032ab353160, Zm00032ab023730, Zm00032ab119210, Zm00032ab119260, Zm00032ab257680, Zm00032ab257690, Zm00032ab333030, Zm00032ab428100

Identifier: PWY-5138
Synonyms: fatty acid β-oxidation IV (unsaturated, even number)
Pathway class: Fatty Acid Degradation
Evidence in the reference record: computational

Summary (from the reference record of this pathway):
Some of the most prevalent fatty acids in lipid storage tissues, such as linoleate and α-linolenate, contain cis-double bonds on even-numbered carbons. When such fatty acids are processed by the first enzyme of the core β-oxidation pathway, short-chain acyl-CoA oxidase (see fatty acid β-oxidation II (peroxisome)), they are converted into a (2E,4Z)-2,4-dienoyl-CoA. This intermediate cannot proceed directly through the core β-oxidation pathway, and must be processed via either of two alternative routes. In the first route a (2E,4Z)-2,4-dienoyl-CoA enters the so called reductase/isomerase pathway, which involves the enzymes 2,4-dienoyl-CoA reductase and delta-3, delta2-enoyl-CoA isomerase. In this route the dienoyl-CoA is converted to a (2E)-2-enoyl-CoA, which can be processed further by the core β-oxidation pathway. Alternatively, a (2E,4Z)-2,4-dienoyl-CoA can be converted to a (2Z)-2-enoyl-CoA through one more cycle of core beta-oxidation pathway. A cis-2-enoyl-CoA cannot be completely degraded via the core β-oxidation pathway since its hydratation yields a 2,3,4-saturated (3R)-3-hydroxyacyl-CoA which is not a substrate for ENZRXN-12592. Thus, the D-3-hydroxyacyl-CoA enters the so called epimerase pathway that involves converting a 2,3,4-saturated (3R)-3-hydroxyacyl-CoA to a 2,3,4-saturated (3S)-3-hydroxyacyl-CoA by ENZRXN-12606. Alternatively, this conversion can be performed by two stereo-specific enoyl-CoA hydratases. The L-3-hydroxyacyl-CoA then returns to the core β-oxidation pathway for complete degradation. The ENZRXN-12609 and ENZRXN-12606 activities, together with two enzyme activities also found in the core β-oxidation pathway, namely ENZRXN-12601 (2-enoyl-CoA hydratase I) and ENZRXN-12592, are attributed to a single multifunctional protein (MFP). Studies in Cucumis sativus cotyledon suggested the epimerase pathway is much more effective than the reductase/isomerase pathway [PMID 1879422], whereas studies in Arabidopsis thaliana indicated that both pathways have a similar contribution [PMID 11080293].
